Starch and sucrose metabolism - Pseudanabaena sp. ABRG5-3
KEGG pathway pser00500
Organism: Pseudanabaena sp. ABRG5-3 (Prokaryotes > Bacteria > Cyanobacteriota > Pseudanabaena)
The steps and any description are KEGG's general ones. This genome's genes are matched to them by orthology.
Class: Metabolism > Carbohydrate metabolism

## Glycogen biosynthesis, glucose-1P => glycogen/starch (module M00854, complete in this genome)
1) D-Glucose 1-phosphate => UDP-glucose. UTP + D-Glucose 1-phosphate <=> Diphosphate + UDP-glucose (R00289, EC 2.7.7.9). Catalysed by UTP---glucose-1-phosphate uridylyltransferase: ABRG53_0754.
2) UDP-glucose => Amylose. Reaction R00292. No gene is listed for this step.
3) From the substrate of step 1: D-Glucose 1-phosphate => ADP-glucose. ATP + D-Glucose 1-phosphate <=> Diphosphate + ADP-glucose (R00948, EC 2.7.7.27). Catalysed by glucose-1-phosphate adenylyltransferase: glgC (ABRG53_2658).
4) ADP-glucose => Amylose. ADP-glucose + Amylose <=> ADP + Amylose (R02421, EC 2.4.1.21). Catalysed by starch synthase: glgA (ABRG53_3211).
5) Amylose <=> Starch (R02110, EC 2.4.1.18). Catalysed by 1,4-alpha-glucan branching enzyme: glgB (ABRG53_0061); 1,4-alpha-glucan branching enzyme: ABRG53_3090.

## Glycogen degradation, glycogen => glucose-6P (module M00855, partly present)
1) Starch => D-Glucose 1-phosphate. Starch + Orthophosphate <=> Amylose + D-Glucose 1-phosphate (R02111, EC 2.4.1.1). Catalysed by glycogen phosphorylase: glgP (ABRG53_2119); 4-alpha-glucanotransferase: malQ (ABRG53_1878).
2) D-Glucose 1-phosphate <=> D-Glucose 6-phosphate (R08639, EC 5.4.2.2). Catalysed by phosphoglucomutase: pgm (ABRG53_1006).

## Further reactions
- Starch => Maltodextrin. Starch + n H2O <=> (n+1) Maltodextrin (R11261, EC 3.2.1.68). Catalysed by isoamylase: glgX (ABRG53_4002).
- D-Glucose 1-phosphate => CDP-glucose. CTP + D-Glucose 1-phosphate <=> Diphosphate + CDP-glucose (R00956, EC 2.7.7.33). Catalysed by glucose-1-phosphate cytidylyltransferase: rfbF (ABRG53_2029).
- D-Glucose => D-Glucose 6-phosphate. ATP + D-Glucose <=> ADP + D-Glucose 6-phosphate (R00299, EC 2.7.1.2). Catalysed by glucokinase: glk (ABRG53_1407).
- D-Glucose 6-phosphate <=> D-Fructose 6-phosphate (R00771, EC 5.3.1.9). Catalysed by glucose-6-phosphate isomerase: ABRG53_2960.
- Cellobiose => D-Glucose. Cellobiose + H2O <=> 2 D-Glucose (R00306, EC 3.2.1.21). Catalysed by beta-glucosidase: bgl (ABRG53_2974).
- Cellobiose => D-Glucose 1-phosphate + D-Glucose. Cellobiose + Orthophosphate <=> D-Glucose 1-phosphate + D-Glucose (R00952, EC 2.4.1.20). Catalysed by cellobiose phosphorylase: ABRG53_1947.
- Cellodextrin => Cellobiose + D-Glucose. Cellodextrin + (n-2) H2O <=> (n-2) D-Glucose + Cellobiose (R02887, EC 3.2.1.21). Catalysed by beta-glucosidase: bgl.
- Starch <=> Dextrin + Maltose (R02112, EC 3.2.1.1). Catalysed by alpha-amylase: ABRG53_2944.
- Maltose => D-Glucose + Amylose. Amylose + n D-Glucose <=> n Maltose (R05196, EC 2.4.1.25). Catalysed by 4-alpha-glucanotransferase: malQ.
- Maltodextrin => Maltose. Maltodextrin + H2O <=> Maltose (R11262, EC 3.2.1.1). Catalysed by alpha-amylase: ABRG53_2944.
- D-Fructose => D-Fructose 6-phosphate. ATP + D-Fructose <=> ADP + D-Fructose 6-phosphate (R00760, EC 2.7.1.4). Catalysed by fructokinase: pfkB (ABRG53_4111).
- beta-D-Glucoside => D-Glucose. beta-D-Glucoside + H2O <=> D-Glucose + ROH (R03527, EC 3.2.1.21). Catalysed by beta-glucosidase: bgl.

## Modules complete in this genome
- Glycogen biosynthesis, glucose-1P => glycogen/starch (M00854)
